Regulon: Kalax.0113s0026 targets (part 4 of 4)
Species: Kalanchoe marnieriana
Database: PlantRegMap
Method: promoter scan with the factor's binding motif, no further support

Genes with the motif in their promoter, continued:
Kalax.1193s0007, Kalax.0969s0005, Kalax.0857s0004, Kalax.0068s0013, Kalax.0588s0019, Kalax.0346s0037, Kalax.0029s0016, Kalax.0904s0001, Kalax.0732s0013, Kalax.0605s0009, Kalax.0337s0002, Kalax.0195s0054, Kalax.0036s0120, Kalax.0224s0042, Kalax.1592s0002, Kalax.0140s0046, Kalax.0299s0013, Kalax.0263s0043, Kalax.0306s0012, Kalax.0754s0014, Kalax.0449s0024, Kalax.0183s0049, Kalax.0019s0162, Kalax.0184s0027, Kalax.0283s0053,
Kalax.0447s0029, Kalax.0969s0001, Kalax.0029s0042, Kalax.0347s0047, Kalax.0793s0002, Kalax.0054s0068, Kalax.0118s0086, Kalax.0030s0004, Kalax.0874s0012, Kalax.1729s0001, Kalax.0218s0035, Kalax.0601s0024, Kalax.0846s0002, Kalax.0224s0004, Kalax.0066s0036, Kalax.0285s0041, Kalax.0953s0001, Kalax.0045s0019, Kalax.0036s0103, Kalax.0033s0090, Kalax.0742s0010, Kalax.1184s0009, Kalax.0210s0010, Kalax.0466s0019, Kalax.0232s0051,
Kalax.0277s0062, Kalax.1489s0006, Kalax.0736s0011, Kalax.0042s0050, Kalax.0049s0060, Kalax.0963s0009, Kalax.0473s0030, Kalax.0618s0011, Kalax.0143s0015, Kalax.1339s0003, Kalax.0142s0078, Kalax.0079s0010, Kalax.0053s0100, Kalax.0297s0032, Kalax.0493s0042, Kalax.0634s0006, Kalax.0614s0002, Kalax.0109s0022, Kalax.0217s0023, Kalax.0010s0284, Kalax.0063s0124, Kalax.1254s0011, Kalax.0011s0193, Kalax.0354s0042, Kalax.0117s0030,
Kalax.0218s0008, Kalax.0043s0087, Kalax.0117s0038, Kalax.0126s0054, Kalax.1491s0004, Kalax.0067s0085, Kalax.0190s0031, Kalax.0432s0004, Kalax.0037s0122, Kalax.0095s0022, Kalax.0448s0026, Kalax.0073s0048, Kalax.0033s0078, Kalax.0545s0019, Kalax.0669s0026, Kalax.0170s0034, Kalax.0003s0238, Kalax.1715s0003, Kalax.0421s0038, Kalax.0326s0005, Kalax.0183s0045, Kalax.0058s0046, Kalax.0026s0013, Kalax.0135s0002, Kalax.0876s0001,
Kalax.0159s0024, Kalax.0002s0241, Kalax.0039s0148, Kalax.0065s0002, Kalax.0643s0016, Kalax.0964s0004, Kalax.0017s0163, Kalax.0418s0005, Kalax.0256s0006, Kalax.0296s0010, Kalax.0895s0003, Kalax.0244s0026, Kalax.0168s0074, Kalax.0157s0066, Kalax.0905s0006, Kalax.0317s0024, Kalax.0140s0027, Kalax.0385s0017, Kalax.0285s0058, Kalax.0324s0021, Kalax.0687s0016, Kalax.0186s0032, Kalax.0063s0018, Kalax.0022s0034, Kalax.0689s0011,
Kalax.0829s0005, Kalax.0009s0060, Kalax.0214s0030, Kalax.1375s0007, Kalax.0087s0057, Kalax.0051s0093, Kalax.1436s0004, Kalax.0113s0002, Kalax.0493s0041, Kalax.0135s0054, Kalax.0149s0012, Kalax.0758s0003, Kalax.1176s0013, Kalax.0088s0013, Kalax.0491s0022, Kalax.0091s0061, Kalax.0008s0021, Kalax.0015s0132, Kalax.0085s0003, Kalax.0168s0003, Kalax.0062s0103, Kalax.0409s0010, Kalax.0596s0015, Kalax.0905s0002, Kalax.0068s0044,
Kalax.0006s0189, Kalax.0047s0020, Kalax.0327s0017, Kalax.0275s0038, Kalax.0241s0030, Kalax.0052s0117, Kalax.0470s0012, Kalax.0782s0009, Kalax.0488s0007, Kalax.0421s0046, Kalax.0026s0191, Kalax.0027s0034, Kalax.0225s0007, Kalax.0015s0009, Kalax.0090s0013, Kalax.0877s0008, Kalax.0836s0020, Kalax.0871s0005, Kalax.0218s0028, Kalax.0030s0149, Kalax.0968s0007, Kalax.1039s0002, Kalax.0130s0042, Kalax.0517s0004, Kalax.0066s0022,
Kalax.0573s0001, Kalax.1449s0001, Kalax.0298s0040, Kalax.0196s0012, Kalax.0290s0038, Kalax.0379s0018, Kalax.0902s0010, Kalax.0388s0011, Kalax.0164s0024, Kalax.0958s0003, Kalax.1314s0003, Kalax.0236s0005, Kalax.0165s0031, Kalax.0225s0014, Kalax.2068s0002, Kalax.0169s0017, Kalax.0088s0012, Kalax.0497s0010, Kalax.0788s0017, Kalax.1302s0006, Kalax.0218s0077, Kalax.0822s0014, Kalax.0892s0007, Kalax.0173s0057, Kalax.0003s0133,
Kalax.0025s0134, Kalax.0011s0058, Kalax.0269s0047, Kalax.0790s0003, Kalax.0204s0043, Kalax.0542s0018, Kalax.0089s0038, Kalax.0851s0002, Kalax.0063s0111, Kalax.0068s0068, Kalax.0051s0058, Kalax.0235s0010, Kalax.0053s0075, Kalax.0194s0039, Kalax.0413s0008, Kalax.0036s0126, Kalax.0331s0018, Kalax.0009s0269, Kalax.0020s0098, Kalax.0451s0047, Kalax.0028s0125, Kalax.0195s0073, Kalax.0230s0005, Kalax.0832s0007, Kalax.0492s0024,
Kalax.0351s0018, Kalax.0163s0012, Kalax.0005s0280, Kalax.0375s0050, Kalax.0041s0123, Kalax.0038s0028, Kalax.0162s0021, Kalax.0300s0007, Kalax.0080s0015, Kalax.0125s0026, Kalax.0055s0128, Kalax.0104s0106, Kalax.0020s0012, Kalax.0507s0020, Kalax.0204s0082, Kalax.0136s0057, Kalax.0079s0025, Kalax.0044s0128, Kalax.0468s0008, Kalax.0036s0047, Kalax.0457s0010, Kalax.0026s0118, Kalax.0203s0028, Kalax.0241s0046, Kalax.0616s0006,
Kalax.0382s0006, Kalax.0025s0005, Kalax.1150s0013, Kalax.0177s0069, Kalax.0735s0004, Kalax.0278s0044, Kalax.0056s0024, Kalax.0130s0063, Kalax.0332s0019, Kalax.0234s0058, Kalax.0195s0016, Kalax.0055s0018, Kalax.0060s0042, Kalax.0086s0102, Kalax.0135s0083, Kalax.0072s0089, Kalax.0889s0006, Kalax.0027s0147, Kalax.0646s0015, Kalax.1257s0003, Kalax.0065s0064, Kalax.0210s0024, Kalax.0007s0195, Kalax.0513s0001, Kalax.0993s0001,
Kalax.0309s0014, Kalax.0177s0079, Kalax.0116s0068, Kalax.0031s0090, Kalax.0328s0011, Kalax.0646s0003, Kalax.0800s0003, Kalax.0277s0017, Kalax.0182s0038, Kalax.0132s0025, Kalax.0129s0007, Kalax.1043s0007, Kalax.0634s0007, Kalax.0353s0012, Kalax.1453s0005, Kalax.0007s0147, Kalax.0222s0038, Kalax.0244s0019, Kalax.0812s0014, Kalax.0028s0115, Kalax.0232s0026, Kalax.0443s0020, Kalax.0124s0030, Kalax.0793s0010, Kalax.0019s0026,
Kalax.0069s0029, Kalax.0959s0007, Kalax.0026s0047, Kalax.0308s0007, Kalax.0158s0070, Kalax.0016s0006, Kalax.0200s0012, Kalax.0089s0095, Kalax.1179s0003, Kalax.0330s0033, Kalax.0162s0038, Kalax.0890s0002, Kalax.0274s0028, Kalax.0019s0057, Kalax.0146s0005, Kalax.0415s0019, Kalax.0034s0193, Kalax.0361s0004, Kalax.0467s0007, Kalax.0095s0076, Kalax.0056s0144, Kalax.0182s0004, Kalax.0449s0013, Kalax.0451s0057, Kalax.0088s0061,
Kalax.0093s0054, Kalax.0162s0081, Kalax.0102s0095, Kalax.0195s0028, Kalax.0091s0002, Kalax.0747s0014, Kalax.0375s0023, Kalax.0005s0152, Kalax.0018s0193, Kalax.0003s0067, Kalax.0014s0030, Kalax.0764s0003, Kalax.0468s0012, Kalax.0177s0085, Kalax.0027s0154, Kalax.0052s0027, Kalax.0008s0033, Kalax.0197s0003, Kalax.0410s0022, Kalax.0423s0010, Kalax.0001s0045, Kalax.0004s0312, Kalax.0126s0034, Kalax.0543s0026, Kalax.0061s0082,
Kalax.0239s0039, Kalax.0164s0032, Kalax.0140s0023, Kalax.0007s0082, Kalax.1182s0013, Kalax.0185s0030, Kalax.0047s0101, Kalax.0317s0031, Kalax.0263s0028, Kalax.0640s0002, Kalax.0653s0015, Kalax.1115s0005, Kalax.0579s0013, Kalax.0410s0040, Kalax.0114s0001, Kalax.0034s0156, Kalax.0002s0284, Kalax.0001s0197, Kalax.1041s0015, Kalax.0223s0035, Kalax.0005s0005, Kalax.0097s0084, Kalax.0086s0078, Kalax.0045s0112, Kalax.0583s0004,
Kalax.1137s0001, Kalax.1864s0001, Kalax.1399s0006, Kalax.0387s0013, Kalax.0146s0055, Kalax.0189s0042, Kalax.0065s0063, Kalax.0133s0063, Kalax.0446s0013, Kalax.0298s0072, Kalax.1137s0004, Kalax.0011s0021, Kalax.0025s0122, Kalax.0012s0204, Kalax.0039s0048, Kalax.0224s0043, Kalax.0036s0122, Kalax.0025s0115, Kalax.1589s0001, Kalax.0287s0012, Kalax.1083s0008, Kalax.0156s0013, Kalax.0402s0045, Kalax.0085s0024, Kalax.0017s0040,
Kalax.0501s0009, Kalax.0042s0055, Kalax.0017s0097, Kalax.0061s0139, Kalax.0037s0125, Kalax.0254s0009, Kalax.0124s0063, Kalax.1335s0002, Kalax.0115s0051, Kalax.0025s0146, Kalax.0174s0057, Kalax.0865s0020, Kalax.0359s0026, Kalax.0965s0001, Kalax.0632s0013, Kalax.0333s0036, Kalax.0973s0010, Kalax.0159s0062, Kalax.0379s0014, Kalax.0006s0123, Kalax.0053s0073, Kalax.0039s0072, Kalax.0598s0013, Kalax.0031s0097, Kalax.0491s0028,
Kalax.0739s0016, Kalax.0273s0002, Kalax.0682s0003, Kalax.0849s0006, Kalax.0008s0124, Kalax.0856s0003, Kalax.0515s0006, Kalax.0158s0075, Kalax.0041s0100, Kalax.0429s0014, Kalax.0031s0004, Kalax.0024s0024, Kalax.0064s0088, Kalax.0720s0007, Kalax.0141s0030, Kalax.0211s0044, Kalax.0036s0115, Kalax.0258s0010, Kalax.0296s0036, Kalax.0978s0003, Kalax.0348s0025, Kalax.0172s0032, Kalax.0115s0059, Kalax.0106s0057, Kalax.0755s0006,
Kalax.0072s0083, Kalax.0434s0037, Kalax.0017s0192, Kalax.0123s0049, Kalax.0086s0031, Kalax.0290s0012, Kalax.1670s0005, Kalax.0669s0016, Kalax.0056s0135, Kalax.0574s0023, Kalax.0273s0017, Kalax.0995s0010, Kalax.0614s0031, Kalax.0243s0028, Kalax.0509s0009, Kalax.0518s0010, Kalax.0370s0017, Kalax.0349s0006, Kalax.0267s0051, Kalax.0244s0048, Kalax.0013s0046, Kalax.0687s0007, Kalax.0026s0168, Kalax.0400s0029, Kalax.0278s0047,
Kalax.0704s0004, Kalax.0095s0071, Kalax.0446s0004, Kalax.0009s0186, Kalax.0329s0019, Kalax.0026s0157, Kalax.0172s0003, Kalax.0248s0023, Kalax.0788s0001, Kalax.0847s0021, Kalax.0119s0025, Kalax.0482s0013, Kalax.0756s0008, Kalax.1084s0007, Kalax.0096s0006, Kalax.0032s0116, Kalax.0198s0039, Kalax.0099s0065, Kalax.0161s0036, Kalax.0223s0017, Kalax.0284s0048, Kalax.1200s0016, Kalax.0278s0010, Kalax.0326s0011, Kalax.0119s0056,
Kalax.0760s0017, Kalax.0622s0011, Kalax.0096s0018, Kalax.0088s0047, Kalax.0778s0012, Kalax.0436s0014, Kalax.0727s0008, Kalax.0754s0013, Kalax.0731s0009, Kalax.0543s0010, Kalax.0014s0143, Kalax.0421s0048, Kalax.0821s0001, Kalax.0027s0065, Kalax.0229s0009, Kalax.0255s0014, Kalax.0196s0031, Kalax.0555s0018, Kalax.0261s0003, Kalax.1017s0013, Kalax.0407s0017, Kalax.0633s0016, Kalax.0033s0070, Kalax.1334s0001, Kalax.0290s0018,
Kalax.1202s0002, Kalax.0669s0007, Kalax.0250s0010, Kalax.0229s0058, Kalax.0291s0012, Kalax.0249s0031, Kalax.0002s0034, Kalax.0181s0063, Kalax.0117s0091, Kalax.0010s0012, Kalax.0434s0010, Kalax.0128s0023, Kalax.0012s0010, Kalax.1368s0005, Kalax.0073s0055, Kalax.0053s0072, Kalax.0109s0081, Kalax.1198s0003, Kalax.0162s0084, Kalax.0210s0075, Kalax.0038s0003, Kalax.0139s0031, Kalax.0254s0029, Kalax.0293s0030, Kalax.0381s0024,
Kalax.1200s0011, Kalax.0196s0046, Kalax.1101s0010, Kalax.0007s0089, Kalax.0166s0052, Kalax.0001s0055, Kalax.0143s0051, Kalax.0005s0047, Kalax.0677s0010, Kalax.0455s0016, Kalax.0177s0072, Kalax.0349s0005, Kalax.0047s0054, Kalax.1221s0006, Kalax.0037s0137, Kalax.0421s0023, Kalax.0403s0038, Kalax.1664s0001, Kalax.0159s0015, Kalax.0005s0104, Kalax.0555s0020, Kalax.0040s0035, Kalax.0223s0014, Kalax.0218s0012, Kalax.0598s0014,
Kalax.0805s0010, Kalax.0026s0150, Kalax.0045s0015, Kalax.0221s0002, Kalax.0135s0015, Kalax.0894s0005, Kalax.0233s0041, Kalax.0513s0004, Kalax.0382s0027, Kalax.0007s0030, Kalax.0066s0079, Kalax.0055s0110, Kalax.0142s0033, Kalax.0490s0032, Kalax.0116s0048, Kalax.0303s0041, Kalax.0068s0053, Kalax.0418s0008, Kalax.0013s0259, Kalax.0603s0009, Kalax.0087s0066, Kalax.0415s0015, Kalax.0091s0066, Kalax.0949s0010, Kalax.0266s0010,
Kalax.1454s0001, Kalax.0515s0022, Kalax.0573s0024, Kalax.0680s0002, Kalax.0293s0018, Kalax.0206s0068, Kalax.0018s0054, Kalax.0010s0001, Kalax.1382s0003, Kalax.0042s0081, Kalax.0046s0021, Kalax.0356s0006, Kalax.0776s0009, Kalax.0435s0035, Kalax.0794s0013, Kalax.0097s0071, Kalax.0403s0036, Kalax.0922s0003, Kalax.0056s0114, Kalax.0357s0002, Kalax.0131s0035, Kalax.0186s0022, Kalax.0416s0026, Kalax.0011s0015, Kalax.0704s0005,
Kalax.1001s0008, Kalax.0240s0022, Kalax.0237s0015, Kalax.0862s0009, Kalax.0001s0083, Kalax.0631s0008, Kalax.0099s0051, Kalax.0269s0031, Kalax.0298s0050, Kalax.1419s0004, Kalax.0327s0016, Kalax.0442s0043, Kalax.0447s0023, Kalax.0948s0007, Kalax.0952s0001, Kalax.0664s0008, Kalax.0513s0020, Kalax.0107s0025, Kalax.0092s0054, Kalax.0843s0007, Kalax.0040s0012, Kalax.0300s0041, Kalax.0093s0022, Kalax.0401s0010, Kalax.0710s0022,
Kalax.1459s0001, Kalax.0004s0249, Kalax.0035s0114, Kalax.0048s0078, Kalax.1413s0005, Kalax.0048s0065, Kalax.0322s0061, Kalax.0138s0069, Kalax.0085s0026, Kalax.0055s0064, Kalax.0003s0198, Kalax.0481s0002, Kalax.0198s0035, Kalax.0109s0009, Kalax.0048s0019, Kalax.1205s0003, Kalax.0430s0030, Kalax.0239s0001, Kalax.0272s0028, Kalax.0155s0051, Kalax.0452s0009, Kalax.0189s0022, Kalax.1129s0011, Kalax.0159s0039, Kalax.0048s0096,
Kalax.0376s0017, Kalax.0079s0017, Kalax.0647s0019, Kalax.0040s0003, Kalax.0097s0041, Kalax.0431s0025, Kalax.0870s0012, Kalax.0159s0038, Kalax.0670s0028, Kalax.0160s0018, Kalax.0286s0022, Kalax.0059s0061, Kalax.0077s0070, Kalax.0710s0025, Kalax.1236s0006, Kalax.0028s0163, Kalax.0287s0034, Kalax.0057s0068, Kalax.0035s0042, Kalax.0085s0027, Kalax.0241s0040, Kalax.0956s0001, Kalax.1114s0008, Kalax.0880s0009, Kalax.0399s0029,
Kalax.0100s0075, Kalax.0030s0104, Kalax.0127s0040, Kalax.0195s0060, Kalax.0162s0007, Kalax.0305s0021, Kalax.0013s0076, Kalax.0138s0030, Kalax.0476s0051, Kalax.0395s0018, Kalax.0310s0071, Kalax.0095s0017, Kalax.0973s0006, Kalax.0080s0016, Kalax.0014s0160, Kalax.0036s0022, Kalax.0137s0001, Kalax.0042s0106, Kalax.0821s0013, Kalax.0460s0026, Kalax.0071s0025, Kalax.1632s0002, Kalax.1150s0003, Kalax.0160s0033, Kalax.0481s0017,
Kalax.0186s0064, Kalax.0351s0022, Kalax.0615s0002, Kalax.0164s0065, Kalax.0152s0012, Kalax.0025s0074, Kalax.0150s0014, Kalax.0020s0108, Kalax.0746s0002, Kalax.0033s0067, Kalax.0211s0012, Kalax.0251s0030, Kalax.0029s0090, Kalax.1167s0003, Kalax.0325s0026, Kalax.0194s0010, Kalax.0124s0036, Kalax.0037s0143, Kalax.0010s0261, Kalax.1261s0010, Kalax.0073s0074, Kalax.0579s0026, Kalax.0558s0015, Kalax.0006s0156, Kalax.0159s0018,
Kalax.0767s0022, Kalax.1272s0005, Kalax.0461s0001, Kalax.0070s0070, Kalax.0046s0099, Kalax.0375s0052, Kalax.0445s0012, Kalax.0006s0223, Kalax.0131s0019, Kalax.0042s0014, Kalax.0007s0121, Kalax.0189s0076, Kalax.0092s0070, Kalax.0339s0003, Kalax.0531s0011, Kalax.0056s0025, Kalax.0017s0043, Kalax.0866s0002, Kalax.1524s0005, Kalax.0003s0018, Kalax.0311s0042, Kalax.0038s0147, Kalax.1147s0012, Kalax.0186s0052, Kalax.0025s0075,
Kalax.1005s0009, Kalax.1245s0006, Kalax.0230s0036, Kalax.0179s0060, Kalax.0351s0003, Kalax.0011s0039, Kalax.0596s0033, Kalax.1604s0002, Kalax.0067s0102, Kalax.0256s0009, Kalax.1129s0004, Kalax.0196s0024, Kalax.0203s0021, Kalax.0008s0197, Kalax.0792s0002, Kalax.0534s0016, Kalax.0041s0132, Kalax.0029s0096, Kalax.0181s0047, Kalax.0726s0023, Kalax.0161s0044, Kalax.0069s0050, Kalax.0122s0058, Kalax.0185s0007, Kalax.0248s0008,
Kalax.0459s0016, Kalax.1368s0002, Kalax.0015s0122, Kalax.0521s0020, Kalax.1225s0006, Kalax.0072s0088, Kalax.0015s0139, Kalax.0212s0010, Kalax.0137s0004, Kalax.0117s0092, Kalax.0369s0031, Kalax.0012s0115, Kalax.0061s0148, Kalax.0280s0008, Kalax.0208s0018, Kalax.0402s0003, Kalax.0620s0002, Kalax.1496s0003, Kalax.0104s0087, Kalax.0473s0015, Kalax.0260s0006, Kalax.0858s0004, Kalax.0212s0012, Kalax.0027s0161, Kalax.0016s0227,
Kalax.0695s0008, Kalax.1140s0004, Kalax.0016s0163, Kalax.0294s0022, Kalax.0843s0011, Kalax.0064s0098, Kalax.0875s0001, Kalax.0002s0292, Kalax.0061s0047, Kalax.0006s0162, Kalax.0511s0010, Kalax.0011s0110, Kalax.0031s0089, Kalax.0149s0057, Kalax.0053s0077, Kalax.0007s0158, Kalax.0605s0012, Kalax.0666s0015, Kalax.0146s0001, Kalax.0218s0011, Kalax.0153s0036, Kalax.0100s0080, Kalax.0760s0015, Kalax.0310s0072, Kalax.0096s0064,
Kalax.0283s0018, Kalax.0032s0155, Kalax.0263s0007, Kalax.0073s0006, Kalax.0217s0013, Kalax.0016s0177, Kalax.0390s0013, Kalax.0750s0007, Kalax.0180s0004, Kalax.0198s0009, Kalax.0040s0058, Kalax.0941s0004, Kalax.0154s0018, Kalax.0003s0003, Kalax.0177s0030, Kalax.0402s0042, Kalax.0248s0051, Kalax.0152s0055, Kalax.0137s0076, Kalax.0130s0045, Kalax.0067s0044, Kalax.0152s0094, Kalax.0575s0005, Kalax.0097s0082, Kalax.0331s0032,
Kalax.1113s0003, Kalax.0170s0057, Kalax.0034s0160, Kalax.0043s0024, Kalax.0114s0072, Kalax.0034s0194, Kalax.1098s0002, Kalax.0653s0028, Kalax.0492s0025, Kalax.0875s0008, Kalax.0545s0016, Kalax.0031s0117, Kalax.0152s0076, Kalax.0594s0019, Kalax.0027s0134, Kalax.0013s0042, Kalax.1269s0007, Kalax.0283s0048, Kalax.0204s0042, Kalax.0065s0107, Kalax.0410s0039, Kalax.0053s0083, Kalax.0943s0012, Kalax.0033s0055, Kalax.0060s0137,
Kalax.0039s0133, Kalax.0298s0069, Kalax.0011s0188, Kalax.0003s0268, Kalax.0063s0110, Kalax.0147s0073, Kalax.0575s0004, Kalax.0220s0001, Kalax.0057s0051, Kalax.0453s0006, Kalax.0521s0011, Kalax.0905s0017, Kalax.0943s0013, Kalax.0014s0100, Kalax.0030s0105, Kalax.0760s0008, Kalax.0702s0009, Kalax.0521s0010, Kalax.1208s0002, Kalax.0073s0014, Kalax.0140s0039, Kalax.0368s0019, Kalax.0423s0013, Kalax.0186s0057, Kalax.0641s0013,
Kalax.0530s0015, Kalax.0039s0172, Kalax.0189s0062, Kalax.0109s0025, Kalax.0660s0028, Kalax.0277s0064, Kalax.0415s0031, Kalax.0002s0060, Kalax.0065s0045, Kalax.0132s0074, Kalax.0040s0015, Kalax.0465s0012, Kalax.0196s0040, Kalax.0023s0125, Kalax.0015s0029, Kalax.0060s0053, Kalax.0687s0002, Kalax.0047s0056, Kalax.0211s0029, Kalax.0773s0032, Kalax.0118s0064, Kalax.0277s0005, Kalax.0760s0010, Kalax.0302s0051, Kalax.0006s0056,
Kalax.1526s0005, Kalax.0051s0076, Kalax.0014s0179, Kalax.0142s0048, Kalax.1055s0008, Kalax.0025s0092, Kalax.0028s0109, Kalax.0068s0086, Kalax.0091s0053, Kalax.0752s0007, Kalax.0022s0134, Kalax.1161s0005, Kalax.0064s0081, Kalax.0005s0012, Kalax.0117s0071, Kalax.0187s0013, Kalax.1006s0011, Kalax.0069s0071, Kalax.0695s0002, Kalax.0457s0031, Kalax.0178s0017, Kalax.0139s0032, Kalax.0005s0303, Kalax.0106s0001, Kalax.0258s0043,
Kalax.0377s0036, Kalax.0018s0059, Kalax.0065s0003, Kalax.0066s0068, Kalax.0290s0001, Kalax.0041s0009, Kalax.0132s0091, Kalax.1053s0005, Kalax.0773s0006, Kalax.0292s0017, Kalax.0112s0013, Kalax.0022s0160, Kalax.0552s0019, Kalax.0608s0020, Kalax.0429s0021, Kalax.0747s0024, Kalax.0255s0026, Kalax.0130s0020, Kalax.0818s0015, Kalax.0073s0046, Kalax.0019s0103, Kalax.0636s0028, Kalax.0676s0009, Kalax.0342s0023, Kalax.0044s0098,
Kalax.0064s0113, Kalax.0589s0001, Kalax.0682s0011, Kalax.0618s0010, Kalax.0018s0076, Kalax.0001s0189, Kalax.0056s0102, Kalax.0320s0041, Kalax.0199s0015, Kalax.0082s0101, Kalax.0052s0114, Kalax.0102s0096, Kalax.0385s0041, Kalax.0115s0087, Kalax.0268s0052, Kalax.0886s0008, Kalax.1033s0003, Kalax.0505s0013, Kalax.0347s0036, Kalax.0104s0088, Kalax.0432s0010, Kalax.0181s0068, Kalax.0145s0003, Kalax.0355s0016, Kalax.0441s0001,
Kalax.0064s0114, Kalax.0167s0062, Kalax.0010s0176, Kalax.0028s0102, Kalax.0364s0024, Kalax.0028s0058, Kalax.0028s0202, Kalax.0039s0162, Kalax.0035s0033, Kalax.0345s0006, Kalax.0295s0006, Kalax.0173s0056, Kalax.0002s0153, Kalax.0055s0087, Kalax.0505s0018, Kalax.0677s0020, Kalax.0410s0016, Kalax.0002s0264, Kalax.0591s0026, Kalax.0865s0003, Kalax.0706s0017, Kalax.0657s0001, Kalax.0317s0027, Kalax.0170s0039, Kalax.1191s0004,
Kalax.0146s0017, Kalax.0468s0030, Kalax.0856s0012, Kalax.0194s0031, Kalax.0958s0005, Kalax.0683s0010, Kalax.0066s0058, Kalax.0144s0059, Kalax.0179s0075, Kalax.0146s0012, Kalax.0862s0020, Kalax.0735s0002, Kalax.0038s0079, Kalax.0063s0019, Kalax.0029s0002, Kalax.0034s0089, Kalax.0490s0026, Kalax.0028s0156, Kalax.0943s0008, Kalax.0022s0132, Kalax.0328s0042, Kalax.0134s0043, Kalax.0119s0059, Kalax.0412s0027, Kalax.0495s0002,
Kalax.0132s0044, Kalax.1005s0010, Kalax.0419s0003, Kalax.0062s0063, Kalax.1712s0002, Kalax.0097s0001, Kalax.0070s0007, Kalax.0191s0035, Kalax.0395s0003, Kalax.0024s0081, Kalax.0034s0028, Kalax.1134s0001, Kalax.0013s0191, Kalax.0237s0047, Kalax.0043s0125, Kalax.0099s0004, Kalax.0004s0190, Kalax.0005s0082, Kalax.0057s0008, Kalax.0629s0012, Kalax.0052s0034, Kalax.0010s0137, Kalax.0890s0003, Kalax.0451s0002, Kalax.0024s0133,
Kalax.0085s0109, Kalax.0852s0012, Kalax.0517s0007, Kalax.0031s0018, Kalax.0208s0017, Kalax.0027s0091, Kalax.0824s0010, Kalax.0497s0026, Kalax.1459s0004, Kalax.0492s0040, Kalax.0661s0008, Kalax.0983s0005, Kalax.0030s0079, Kalax.0136s0045, Kalax.0164s0012, Kalax.0005s0285, Kalax.0055s0019, Kalax.0392s0009, Kalax.0708s0012, Kalax.0708s0014, Kalax.0360s0015, Kalax.0048s0055, Kalax.0180s0052, Kalax.0341s0016, Kalax.0021s0093,
Kalax.0216s0017, Kalax.0375s0032, Kalax.1128s0001, Kalax.0032s0071, Kalax.0002s0327, Kalax.0120s0067, Kalax.0366s0028, Kalax.0287s0018, Kalax.0643s0018, Kalax.0986s0007, Kalax.0940s0019, Kalax.0298s0023, Kalax.0833s0009, Kalax.0238s0016, Kalax.0017s0106, Kalax.0539s0024, Kalax.0193s0036, Kalax.0039s0180, Kalax.0313s0029, Kalax.0181s0067, Kalax.0161s0041, Kalax.0137s0085, Kalax.0621s0024, Kalax.0677s0018, Kalax.0010s0123,
Kalax.0336s0031, Kalax.0091s0022, Kalax.0792s0008, Kalax.0396s0046, Kalax.0487s0003, Kalax.0020s0087, Kalax.0009s0055, Kalax.0100s0022, Kalax.0099s0055, Kalax.0382s0023, Kalax.0157s0043, Kalax.0341s0033, Kalax.0205s0086, Kalax.0354s0009, Kalax.0013s0152, Kalax.0343s0011, Kalax.0002s0282, Kalax.0001s0171, Kalax.0167s0054, Kalax.0301s0023, Kalax.0002s0155, Kalax.0233s0008, Kalax.1611s0004, Kalax.0580s0018, Kalax.0584s0011,
Kalax.0203s0016, Kalax.0687s0019, Kalax.0137s0019, Kalax.0399s0018, Kalax.0855s0007, Kalax.0018s0163, Kalax.0136s0123, Kalax.0449s0007, Kalax.0299s0018, Kalax.0155s0023, Kalax.0496s0034, Kalax.0908s0001, Kalax.0118s0079, Kalax.0329s0017, Kalax.0014s0166, Kalax.0149s0060, Kalax.0327s0015, Kalax.0520s0008, Kalax.0130s0092, Kalax.0327s0039, Kalax.0044s0055, Kalax.1131s0006, Kalax.0112s0033, Kalax.0752s0022, Kalax.0535s0013,
Kalax.0836s0018, Kalax.0064s0007, Kalax.0053s0128, Kalax.0258s0065, Kalax.0320s0024, Kalax.0004s0276, Kalax.0249s0045, Kalax.0222s0025, Kalax.0494s0009, Kalax.0007s0196, Kalax.0099s0040, Kalax.0174s0017, Kalax.0119s0062, Kalax.0163s0033, Kalax.0272s0018, Kalax.0321s0003, Kalax.0669s0006, Kalax.0065s0039, Kalax.0014s0167, Kalax.0028s0162, Kalax.0216s0042, Kalax.0232s0037, Kalax.0277s0059, Kalax.0158s0032, Kalax.0773s0024,
Kalax.0341s0003, Kalax.0053s0134, Kalax.0150s0074, Kalax.0173s0039, Kalax.0662s0018, Kalax.0462s0029, Kalax.0049s0086, Kalax.0414s0026, Kalax.0341s0002, Kalax.0193s0016, Kalax.0357s0006, Kalax.0608s0038, Kalax.0210s0018, Kalax.0106s0004, Kalax.0544s0041, Kalax.0263s0017, Kalax.0579s0019, Kalax.0204s0032, Kalax.0451s0059, Kalax.0336s0006, Kalax.0105s0003, Kalax.0016s0048, Kalax.0497s0038, Kalax.1006s0010, Kalax.1303s0004,
Kalax.0034s0136, Kalax.0752s0008, Kalax.0440s0021, Kalax.2529s0001, Kalax.0305s0011, Kalax.0446s0030, Kalax.0002s0097, Kalax.0874s0011, Kalax.0134s0049, Kalax.1391s0003, Kalax.0278s0053, Kalax.1062s0001, Kalax.0137s0039, Kalax.0051s0047, Kalax.0118s0057, Kalax.0023s0078, Kalax.0033s0154, Kalax.0678s0013, Kalax.0356s0013, Kalax.0263s0001, Kalax.0029s0118, Kalax.0558s0014, Kalax.0003s0027, Kalax.0100s0010, Kalax.0787s0012,
Kalax.0010s0131, Kalax.0177s0044, Kalax.0828s0004, Kalax.0146s0068, Kalax.0178s0091, Kalax.1140s0005, Kalax.0651s0012, Kalax.0032s0059, Kalax.1305s0002, Kalax.1052s0003, Kalax.1224s0003, Kalax.1395s0002, Kalax.0105s0079, Kalax.1054s0001, Kalax.0147s0057, Kalax.0874s0010, Kalax.0613s0002, Kalax.0327s0001, Kalax.0408s0017, Kalax.0017s0160, Kalax.0056s0081, Kalax.0815s0008, Kalax.0048s0079, Kalax.0082s0055, Kalax.0119s0008,
Kalax.0962s0006, Kalax.0148s0013, Kalax.0023s0082, Kalax.0026s0133, Kalax.0170s0053, Kalax.0310s0016, Kalax.0061s0105, Kalax.0757s0010, Kalax.0896s0006, Kalax.1809s0001, Kalax.0602s0022, Kalax.0013s0056, Kalax.1186s0009, Kalax.0617s0008, Kalax.0641s0004, Kalax.0015s0048, Kalax.0024s0022, Kalax.0132s0015, Kalax.1023s0005, Kalax.0006s0045, Kalax.0805s0001, Kalax.0070s0022, Kalax.0946s0010, Kalax.0134s0059, Kalax.1068s0008,
Kalax.0001s0146, Kalax.1092s0006, Kalax.0638s0008, Kalax.0179s0063, Kalax.0592s0003, Kalax.0063s0075, Kalax.0265s0005, Kalax.0117s0004, Kalax.0233s0035, Kalax.0884s0018, Kalax.0246s0027, Kalax.0778s0004, Kalax.0018s0132, Kalax.0172s0009, Kalax.0578s0018, Kalax.0104s0063, Kalax.0288s0011, Kalax.1163s0002, Kalax.0241s0062, Kalax.0843s0009, Kalax.0016s0158, Kalax.0657s0005, Kalax.0384s0002, Kalax.0114s0098, Kalax.0330s0014,
Kalax.0183s0032, Kalax.0221s0004, Kalax.0285s0030
